# Protein biosynthesis > ribosome biogenesis > small ribosomal subunit (SSU) > SSU processome > pre-40S ribosomal subunit nuclear export

Organism: Arabidopsis thaliana
Source: MapMan bin assignment (PLAZA 5.0)

Protein biosynthesis > ribosome biogenesis > small ribosomal subunit (SSU) > SSU processome > pre-40S ribosomal subunit nuclear export > export factor (Ltv1) (1):
AT3G49990

Protein biosynthesis > ribosome biogenesis > small ribosomal subunit (SSU) > SSU processome > pre-40S ribosomal subunit nuclear export > export factor (Dim2) (1):
AT3G13230

Protein biosynthesis > ribosome biogenesis > small ribosomal subunit (SSU) > SSU processome > pre-40S ribosomal subunit nuclear export > protein kinase (RIO2) (1):
- AT3G51270 (protein serine/threonine kinase)

Identifier: 17.1.3.2.2
Parent bin: Protein biosynthesis > ribosome biogenesis > small ribosomal subunit (SSU) > SSU processome
Child terms with annotated genes: Protein biosynthesis > ribosome biogenesis > small ribosomal subunit (SSU) > SSU processome > pre-40S ribosomal subunit nuclear export > export factor (Ltv1) (1); Protein biosynthesis > ribosome biogenesis > small ribosomal subunit (SSU) > SSU processome > pre-40S ribosomal subunit nuclear export > export factor (Dim2) (1); Protein biosynthesis > ribosome biogenesis > small ribosomal subunit (SSU) > SSU processome > pre-40S ribosomal subunit nuclear export > protein kinase (RIO2) (1)
